Carbon fixation pathways in prokaryotes - Chlamydia pneumoniae TW-183
KEGG pathway cpt00720
Organism: Chlamydia pneumoniae TW-183 (Prokaryotes > Bacteria > Chlamydiota > Chlamydia)
Genes are placed on KEGG's reference pathway by orthology. The organism may not use every step.
Class: Metabolism > Energy metabolism

Carbon fixation is an important pathway for autotrophs living in various environments. Plants and cyanobacteria fix CO2 as organic compounds using solar energy mainly by the reductive pentose phosphate cycle (also called Calvin cycle, Calvin-Benson cycle, or Calvin-Benson-Bassham cycle). There are, at least, five additional carbon fixation pathways known to exist in autotrophic bacteria and archaea, which differ in reducing compounds, energy source, and oxygen sensitivity of enzymes. (i) The reductive citric acid cycle (Arnon-Buchanan cycle) is found in microaerophiles and anaerobes, such as green sulfur bacteria. In one complete turn of this cycle, four molecules of CO2 are fixed by the enzymes that are sensitive to oxygen, resulting in the production of one molecule of oxaloacetate, which is itself an intermediate of the cycle. (ii) The reductive acetyl-CoA pathway (Wood-Ljungdahl pathway) is found in strictly anaerobic bacteria and archaea (Proteobacteria, Planctomycetes, Spirochaetes, and Euryarchaeota), some of which are methane-forming. A bifunctional enzyme, carbon monoxide dehydrogenase/acetyl-CoA synthase, catalyzes the reactions from CO2 to CO and from CO2 to a methyl group, and then to generate acetyl-CoA. (iii) The 3-hydroxypropionate bicycle is found in some green non-sulphur bacteria of the family Chloroflexaceae. In one complete turn of this bicycle, three molecules of bicarbonate are converted into one molecule of pyruvate. In addition, this bicycle provides the secondary benefit of useful intermediates for biosynthesis: acetyl-CoA, glyoxylate, and succinyl-CoA. (iv) The hydroxypropionate-hydroxybutyrate cycle is found in aerobic Crenarchaeota, Acidianus, Metallosphaera, and Sulfolobales. Some of the intermediates and the carboxylation reactions are the same as in the 3-hydroxypropionate bicycle. One complete turn of this cycle generates two molecules of acetyl-CoA, one of which is reutilized in the the cycle and the other is removed for cell material biosynthesis. (v) The dicarboxylate-hydroxybutyrate cycle was named after its intermediates: succinate (a kind of dicarboxylate) and hydroxybutyrate. This cycle has been found only in Ignicoccus hospitals, a strictly anaerobic hyperthermophilic archaea. Recent genome study suggests that this cycle may exist in Desulfurococcales (to which Ignicoccus belongs) and Thermoproteales (a taxon close to the origin of archaea). The first half of the cycle, from acetyl-CoA to succinate-CoA, corresponds to the reductive citric acid cycle and the latter half of the cycle, from succinate-CoA to two molecules of acetyl-CoA, corresponds to the hydroxypropionate-hydroxybutyrate cycle.

Reactions:
Acetyl-CoA => Malonyl-CoA. ATP + Acetyl-CoA + HCO3- <=> ADP + Orthophosphate + Malonyl-CoA (R00742, EC 6.4.1.2). Catalysed by acetyl-CoA carboxylase, biotin carboxylase subunit: CpB0185; acetyl-CoA carboxylase carboxyl transferase subunit alpha: CpB0430; acetyl-CoA carboxylase carboxyl transferase subunit beta: CpB0059; acetyl-CoA carboxylase biotin carboxyl carrier protein: CpB0186.
Succinate <=> Fumarate. Quinone + Succinate <=> Hydroquinone + Fumarate (R02164, EC 1.3.5.1). Catalysed by succinate dehydrogenase flavoprotein subunit: CpB0817; succinate dehydrogenase iron-sulfur subunit: sdhB (CpB0818); succinate dehydrogenase cytochrome b subunit: CpB0816.
Fumarate <=> (S)-Malate. (S)-Malate <=> Fumarate + H2O (R01082, EC 4.2.1.2). Catalysed by fumarate hydratase, class II: CpB1051.
Oxaloacetate => (S)-Malate. (S)-Malate + NAD+ <=> Oxaloacetate + NADH + H+ (R00342, EC 1.1.1.37). Catalysed by malate dehydrogenase: CpB1067.
Succinate => Succinyl-CoA. ATP + Succinate + CoA <=> ADP + Orthophosphate + Succinyl-CoA (R00405, EC 6.2.1.5). Catalysed by succinyl-CoA synthetase alpha subunit: CpB1010; succinyl-CoA synthetase beta subunit: CpB1009.
10-Formyltetrahydrofolate => 5,10-Methenyltetrahydrofolate. 5,10-Methenyltetrahydrofolate + H2O <=> 10-Formyltetrahydrofolate + H+ (R01655, EC 3.5.4.9). Catalysed by methylenetetrahydrofolate dehydrogenase (NADP+) / methenyltetrahydrofolate cyclohydrolase: CpB0344.
5,10-Methenyltetrahydrofolate => 5,10-Methylenetetrahydrofolate. 5,10-Methylenetetrahydrofolate + NADP+ <=> 5,10-Methenyltetrahydrofolate + NADPH (R01220, EC 1.5.1.5). Catalysed by methylenetetrahydrofolate dehydrogenase (NADP+) / methenyltetrahydrofolate cyclohydrolase: CpB0344.
